Chromatin organisation > post-translational histone modification > histone deacetylation > HD1 histone deacetylase family > class-I histone deacetylase activities > SNL-HDA19 histone deacetylase complex > associated component HDC1/Rxt3
Oryza sativa ssp. japonica, MapMan bin assignment (PLAZA 5.0)

Identifier: 12.3.2.1.1.2.5
Parent bin: Chromatin organisation > post-translational histone modification > histone deacetylation > HD1 histone deacetylase family > class-I histone deacetylase activities > SNL-HDA19 histone deacetylase complex

Genes assigned to this bin (1):
- LOC4343221 (uncharacterized LOC4343221)
